Organism: Oropetium thomaeum
Source: MapMan bin assignment (PLAZA 5.0)

Genes assigned to this bin (1):
- Ot_Chr1_g19095

MapMan bin: Vesicle trafficking > endocytic trafficking > Retromer-mediated protein recycling > Retromer complex > component VPS29
Identifier: 22.4.2.1.2
Parent bin: Vesicle trafficking > endocytic trafficking > Retromer-mediated protein recycling > Retromer complex
